L-valine biosynthesis in Thiolapillus brandeum

Class: Amino-acid biosynthesis. Proteins placed by automatic annotation (unreviewed entries).

Sub-pathway: L-valine from pyruvate
Step 1 of 4: acetolactate synthase (EC 2.2.1.6). Genes: TBH_C1830 (A0A7U6GJC2), TBH_C1829 (A0A7U6GJE6)
  2 pyruvate + H(+) = (2S)-2-acetolactate + CO2 [RHEA:25249]
Step 2 of 4: ketol-acid reductoisomerase (NADP(+)) (EC 1.1.1.86); ketol-acid reductoisomerase [NAD(P)(+)] (EC 1.1.1.383). Genes: ilvC (TBH_C1828, A0A7U6GJI6)
  (2R)-2,3-dihydroxy-3-methylbutanoate + NADP(+) = (2S)-2-acetolactate + NADPH + H(+) [RHEA:22068]
  (2R,3R)-2,3-dihydroxy-3-methylpentanoate + NADP(+) = (S)-2-ethyl-2-hydroxy-3-oxobutanoate + NADPH + H(+) [RHEA:13493]
Step 3 of 4: dihydroxy-acid dehydratase (EC 4.2.1.9). Genes: ilvD (TBH_C0670, A0A7U6GH79)
  (2R)-2,3-dihydroxy-3-methylbutanoate = 3-methyl-2-oxobutanoate + H2O [RHEA:24809]
  (2R,3R)-2,3-dihydroxy-3-methylpentanoate = (S)-3-methyl-2-oxopentanoate + H2O [RHEA:27694]
Step 4 of 4: branched-chain-amino-acid transaminase (EC 2.6.1.42). Genes: ilvE (TBH_C2311, A0A7U6GKE5)
  L-leucine + 2-oxoglutarate = 4-methyl-2-oxopentanoate + L-glutamate [RHEA:18321]
  L-valine + 2-oxoglutarate = 3-methyl-2-oxobutanoate + L-glutamate [RHEA:24813]
  L-isoleucine + 2-oxoglutarate = (S)-3-methyl-2-oxopentanoate + L-glutamate [RHEA:24801]
Step 4 of 4: branched-chain-amino-acid transaminase (EC 2.6.1.42). Genes: ilvE (TBH_C2804, A0A7U6GL84)
  L-valine + 2-oxoglutarate = 3-methyl-2-oxobutanoate + L-glutamate [RHEA:24813]
  L-leucine + 2-oxoglutarate = 4-methyl-2-oxopentanoate + L-glutamate [RHEA:18321]
  L-isoleucine + 2-oxoglutarate = (S)-3-methyl-2-oxopentanoate + L-glutamate [RHEA:24801]
